# Solute transport > carrier-mediated transport > BART superfamily > BASS family

Organism: Lupinus albus
Source: MapMan bin assignment (PLAZA 5.0)

Solute transport > carrier-mediated transport > BART superfamily > BASS family > 2-keto acid transporter (BAT) (5):
Lalb_Chr01g0016271, Lalb_Chr07g0178681, Lalb_Chr09g0324591, Lalb_Chr12g0197651, Lalb_Chr19g0126141

Solute transport > carrier-mediated transport > BART superfamily > BASS family > small solute transporter (BASS) (1):
Lalb_Chr19g0129181

Identifier: 24.2.5.1
Parent bin: Solute transport > carrier-mediated transport > BART superfamily
Child terms with annotated genes: Solute transport > carrier-mediated transport > BART superfamily > BASS family > 2-keto acid transporter (BAT) (5); Solute transport > carrier-mediated transport > BART superfamily > BASS family > small solute transporter (BASS) (1)
